# Senp3
Organism: Mus musculus (translated from human by orthology)
Evidence: text mining, prediction, high-throughput screens or automatic expansion of pathway diagrams; not curated as such by hand
Identifier: Q9EP97
Protein name: Sentrin-specific protease 3

Text-mined or predicted regulation:
- Fos (Protein c-Fos) regulates transcription of Senp3 [PAZAR, DoRothEA confidence D; PMID 20139302]
- Hif1a (Hypoxia-inducible factor 1-alpha) regulates transcription of Senp3 [HTRIdb, PAZAR, DoRothEA confidence D; PMID 19828020]
- Transcription factors without a cited paper, each regulates transcription of Senp3: E2f1 [ENCODE-proximal]; Ets1, Tfap2c [PAZAR, DoRothEA confidence D]